Energy Metabolism in Bergeriella denitrificans NBRC 102155
Subsystem of EMBL GEMs Bergeriella denitrificans NBRC 102155, a genome-scale metabolic model of Bergeriella denitrificans NBRC 102155. It holds 5 reactions and 2 genes.
The model file names no subsystems; reactions are grouped by the subsystem or pathway that their identifiers have in BiGG, VMH, KEGG or MetaCyc, so a group may be only a fragment of its pathway.

1. Quinon:iron(III) oxidoreductase
   2 Fe3+ [extracellular space] + Ubiquinol [cytosol] → 2 Fe2+ [extracellular space] + 2 H+ [extracellular space] + Ubiquinone [cytosol]

2. NADH dehydrogenase
   3 H+ [cytosol] + NADH [cytosol] + Ubiquinone [cytosol] → NAD+ [cytosol] + 2 H+ [extracellular space] + Ubiquinol [cytosol]
   Genes: WP_066075515.1

3. Cytochrome-c oxidase (2 protons translocated) periplasm, EC 1.9.3.1
   4 H+ [cytosol] + 0.5 O2 [cytosol] + 2 Ferrocytochrome C [cytosol] → H2O [cytosol] + 2 H+ [periplasm] + 2 Ferricytochrome c [cytosol]

4. Cytochrome b Cytochrome c electron transfer
   Ferrocytochrome c C42H53FeN8O6S2 + Ferricytochrome c ⇌ Ferricytochrome b + Ferrocytochrome C  (cytosol)
   Genes: WP_066080393.1

5. Cytochrome b Menaquinone oxidoreductase
   Menaquinol 8 [cytosol] + 2 Ferricytochrome b [cytosol] → Menaquinone 8 [cytosol] + 2 H+ [periplasm] + 2 Ferrocytochrome c C42H53FeN8O6S2 [cytosol]